A KEGG organism pathway
Organism: Fimbriimonas ginsengisoli (Prokaryotes > Bacteria > Armatimonadota > Fimbriimonas)
Projected from a reference pathway through KEGG orthologs, so not all of it need apply to this organism.

## Reaction sequence 1 (genes listed for only part of it)
Step 1: UDP-N-acetyl-alpha-D-glucosamine => UDP-3-O-(3-hydroxytetradecanoyl)-N-acetylglucosamine. (3R)-3-Hydroxytetradecanoyl-[acyl-carrier protein] + UDP-N-acetyl-alpha-D-glucosamine <=> Acyl-carrier protein + UDP-3-O-(3-hydroxytetradecanoyl)-N-acetylglucosamine (R04567, EC 2.3.1.129). Catalysed by UDP-N-acetylglucosamine acyltransferase: OP10G_2284.
Step 2: UDP-3-O-(3-hydroxytetradecanoyl)-N-acetylglucosamine => UDP-3-O-(3-hydroxytetradecanoyl)-D-glucosamine. UDP-3-O-(3-hydroxytetradecanoyl)-N-acetylglucosamine + H2O <=> UDP-3-O-(3-hydroxytetradecanoyl)-D-glucosamine + Acetate (R04587, EC 3.5.1.108). Catalysed by UDP-3-O-[3-hydroxymyristoyl] N-acetylglucosamine deacetylase: OP10G_1812.
Step 3: UDP-3-O-(3-hydroxytetradecanoyl)-D-glucosamine => UDP-2,3-bis(3-hydroxytetradecanoyl)glucosamine. UDP-3-O-(3-hydroxytetradecanoyl)-D-glucosamine + (3R)-3-Hydroxytetradecanoyl-[acyl-carrier protein] <=> UDP-2,3-bis(3-hydroxytetradecanoyl)glucosamine + Acyl-carrier protein (R04550, EC 2.3.1.191). Catalysed by UDP-3-O-[3-hydroxymyristoyl] glucosamine N-acyltransferase: OP10G_1811.
Step 4: UDP-2,3-bis(3-hydroxytetradecanoyl)glucosamine => Lipid X. Reaction R04549. No gene is listed for this step.
Step 5: UDP-2,3-bis(3-hydroxytetradecanoyl)glucosamine + Lipid X => Lipid A disaccharide. UDP-2,3-bis(3-hydroxytetradecanoyl)glucosamine + Lipid X <=> UDP + Lipid A disaccharide (R04606, EC 2.4.1.182). Catalysed by lipid-A-disaccharide synthase: OP10G_2285.
Step 6: Lipid A disaccharide => 2,3,2'3'-Tetrakis(3-hydroxytetradecanoyl)-D-glucosaminyl-1,6-beta-D-glucosamine 1,4'-bisphosphate. ATP + Lipid A disaccharide <=> ADP + 2,3,2'3'-Tetrakis(3-hydroxytetradecanoyl)-D-glucosaminyl-1,6-beta-D-glucosamine 1,4'-bisphosphate (R04657, EC 2.7.1.130). Catalysed by tetraacyldisaccharide 4'-kinase: OP10G_0881.
Step 7: 2,3,2'3'-Tetrakis(3-hydroxytetradecanoyl)-D-glucosaminyl-1,6-beta-D-glucosamine 1,4'-bisphosphate => 3-Deoxy-D-manno-octulosonyl-lipid IV(A). 2,3,2'3'-Tetrakis(3-hydroxytetradecanoyl)-D-glucosaminyl-1,6-beta-D-glucosamine 1,4'-bisphosphate + CMP-3-deoxy-D-manno-octulosonate <=> 3-Deoxy-D-manno-octulosonyl-lipid IV(A) + CMP (R04658, EC 2.4.99.12). Catalysed by 3-deoxy-D-manno-octulosonic-acid transferase: OP10G_2929.
Step 8: 3-Deoxy-D-manno-octulosonyl-lipid IV(A) => KDO2-lipid IVA. 3-Deoxy-D-manno-octulosonyl-lipid IV(A) + CMP-3-deoxy-D-manno-octulosonate <=> KDO2-lipid IVA + CMP (R05074, EC 2.4.99.13). Catalysed by 3-deoxy-D-manno-octulosonic-acid transferase: OP10G_2929.
Step 9: KDO2-lipid IVA => Lauroyl-KDO2-lipid IV(A). Dodecanoyl-[acyl-carrier protein] + KDO2-lipid IVA <=> Lauroyl-KDO2-lipid IV(A) + Acyl-carrier protein (R05146, EC 2.3.1.241). Catalysed by Kdo2-lipid IVA lauroyltransferase/acyltransferase: OP10G_0882.
Step 10: Lauroyl-KDO2-lipid IV(A) => KDO2-lipid A. Reaction R05075. No gene is listed for this step.

## Further reactions
- Lipid IVB => Deacyl-lipid IVB. Lipid IVB + H2O <=> Deacyl-lipid IVB + (R)-3-Hydroxymyristic acid (R12198, EC 3.1.1.-). Catalysed by lipid A 3-O-deacylase: OP10G_2072.
- 2,3,2'3'-Tetrakis(3-hydroxytetradecanoyl)-D-glucosaminyl-1,6-beta-D-glucosamine 1,4'-bisphosphate => Deacyl-lipid IVA. 2,3,2'3'-Tetrakis(3-hydroxytetradecanoyl)-D-glucosaminyl-1,6-beta-D-glucosamine 1,4'-bisphosphate + H2O <=> Deacyl-lipid IVA + (R)-3-Hydroxymyristic acid (R12199, EC 3.1.1.-). Catalysed by lipid A 3-O-deacylase: OP10G_2072.
- D-Arabinose 5-phosphate => 3-Deoxy-D-manno-octulosonate 8-phosphate. 3-Deoxy-D-manno-octulosonate 8-phosphate + Orthophosphate <=> Phosphoenolpyruvate + D-Arabinose 5-phosphate + H2O (R03254, EC 2.5.1.55). Catalysed by 2-dehydro-3-deoxyphosphooctonate aldolase (KDO 8-P synthase): OP10G_4132.
- 3-Deoxy-D-manno-octulosonate => CMP-3-deoxy-D-manno-octulosonate. CTP + 3-Deoxy-D-manno-octulosonate <=> Diphosphate + CMP-3-deoxy-D-manno-octulosonate (R03351, EC 2.7.7.38). Catalysed by 3-deoxy-manno-octulosonate cytidylyltransferase (CMP-KDO synthetase): OP10G_3701.
- D-glycero-beta-D-manno-Heptose 1-phosphate => ADP-D-glycero-beta-D-manno-heptose. ATP + D-glycero-beta-D-manno-Heptose 1-phosphate <=> Diphosphate + ADP-D-glycero-beta-D-manno-heptose (R05644, EC 2.7.7.70). Catalysed by D-glycero-beta-D-manno-heptose 1-phosphate adenylyltransferase: OP10G_0887.
- Octadecanoyl-[acyl-carrier protein] + H. pylori KDO2-lipid IVA <=> Stearoyl-KDO2-lipid IVA + Acyl-carrier protein (R12193, EC 2.3.1.-). Catalysed by Kdo2-lipid IVA lauroyltransferase/acyltransferase: OP10G_0882.
- D-Arabinose 5-phosphate <=> D-Ribulose 5-phosphate (R01530, EC 5.3.1.13). Catalysed by arabinose-5-phosphate isomerase: OP10G_2434.
- 3-Deoxy-D-manno-octulosonyl-lipid IV(A) + CMP-3-deoxy-D-manno-octulosonate <=> Di[3-deoxy-D-manno-octulosonyl]-lipid IV(A) + CMP (R06285, EC 2.4.99.13). Catalysed by 3-deoxy-D-manno-octulosonic-acid transferase: OP10G_2929.

## Other genes on the map
- OP10G_0884: lipopolysaccharide heptosyltransferase II [K02841; EC 2.4.99.23]
- OP10G_4735: lipopolysaccharide heptosyltransferase II [K02843; EC 2.4.99.24]
- OP10G_4736: heptosyltransferase family protein [K02849; EC 2.4.99.25]
- OP10G_0883: glycosyl transferase family protein [K02849; EC 2.4.99.25]

Name of this pathway: Lipopolysaccharide biosynthesis - Fimbriimonas ginsengisoli
KEGG pathway fgi00540
Class: Metabolism > Glycan biosynthesis and metabolism
